Peptidoglycan biosynthesis in unclassified Phascolarctobacterium (metagenomic species pangenome msp_1844)
Subsystem of Gut microbiome atlas model msp_1844, a genome-scale metabolic model of unclassified Phascolarctobacterium (metagenomic species pangenome msp_1844). It holds 8 reactions.
The model file names no subsystems; reactions are grouped by the subsystem or pathway that their identifiers have in BiGG, VMH, KEGG or MetaCyc, so a group may be only a fragment of its pathway.

1. UDP-N-acetylmuramoyl-L-alanyl-D-glutamyl-L-lysine:alanyl-D-alanine, EC 6.3.2.10
   ATP + Ala-Ala + UDP-N-acetylmuramoyl-L-alanyl-D-glutamyl-L-lysine → ADP + Phosphate + H+ + UDP-N-acetylmuramoyl-L-alanyl-D-glutamyl-L-lysyl-D-alanyl-D-alanine  (cytosol)

2. UDP-N-acetylmuramoyl-L-alanyl-D-glutamyl-L-lysine:alanyl-D-alanine, EC 6.3.2.10
   ATP + Ala-Ala + UDP-N-acetylmuramoyl-L-alanyl-gamma-D-glutamyl-L-lysine → ADP + Phosphate + H+ + UDPMurAc(oyl-L-Ala-D-gamma-Glu-L-Lys-D-Ala-D-Ala)  (cytosol)

3. UDPMurAc(oyl-L-Ala-D-gamma-Glu-L-Lys-D-Ala-D-Ala):undecaprenyl-, EC 2.7.8.13
   Undecaprenylphosphate + UDPMurAc(oyl-L-Ala-D-gamma-Glu-L-Lys-D-Ala-D-Ala) ⇌ UMP + MurAc(oyl-L-Ala-D-gamma-Glu-L-Lys-D-Ala-D-Ala)-diphospho- undecaprenol  (cytosol)

4. UDPMurAc(oyl-L-Ala-D-gamma-Glu-L-Lys-D-Ala-D-Ala):undecaprenyl-, EC 2.7.8.13
   Undecaprenylphosphate + UDP-N-acetylmuramoyl-L-alanyl-D-glutamyl-6-carboxy-L-lysyl-D-alanyl- D-alanine ⇌ UMP + Undecaprenyl-diphospho-N-acetylmuramoyl-L-alanyl-D-glutamyl-meso-2-6-diaminopimeloyl-D-alanyl-D-alanine  (cytosol)

5. UDP-N-acetylglucosamine-N-acetylmuramyl-(pentapeptide)pyrophosphoryl-undecaprenol N-acetylglucosamine transferase, EC 2.4.1.227
   UDP-N-acetylglucosamine + Undecaprenyl-diphospho-N-acetylmuramoyl-L-alanyl-D-glutamyl-meso-2-6-diaminopimeloyl-D-alanyl-D-alanine ⇌ UDP + Undecaprenyl-diphospho-N-acetylmuramoyl--N-acetylglucosamine-L-ala-D-glu-meso-2-6-diaminopimeloyl-D-ala-D-ala  (cytosol)

6. UDP-N-acetylglucosamine-N-acetylmuramyl-(pentapeptide)pyrophosphoryl-undecaprenol N-acetylglucosamine transferase, EC 2.4.1.227
   UDP-N-acetylglucosamine + MurAc(oyl-L-Ala-D-gamma-Glu-L-Lys-D-Ala-D-Ala)-diphospho- undecaprenol ⇌ UDP + Undecaprenyl-diphospho-N-acetylmuramoyl-(N-acetylglucosamine)-L-alanyl-gamma-D-glutamyl-L-lysyl-D-alanyl-D-alanine  (cytosol)

7. Undecaprenyl-diphospho-N-acetylmuramoyl-(N-acetylglucosamine)-, EC 6.3.1.2
   ATP + NH3 + Undecaprenyl-diphospho-N-acetylmuramoyl-(N-acetylglucosamine)-L-alanyl-gamma-D-glutamyl-L-lysyl-D-alanyl-D-alanine → ADP + Phosphate + H+ + Undecaprenyl-diphospho-N-acetylmuramoyl-(N-acetylglucosamine)-L-alanyl-D-isoglutaminyl-L-lysyl-D-alanyl-D-alanine  (cytosol)

8. Undecaprenyl-diphosphate phosphohydrolase, EC 3.6.1.27
   H2O + Bactoprenyl diphosphate → Phosphate + H+ + Undecaprenylphosphate  (cytosol)